Protein biosynthesis > ribosome biogenesis > large ribosomal subunit (LSU) > LSU processome > pre-60S ribosomal subunit nuclear export > export factor (ARX1)
Magnolia biondii, MapMan bin assignment (PLAZA 5.0)

Identifier: 17.1.2.2.2.2
Parent bin: Protein biosynthesis > ribosome biogenesis > large ribosomal subunit (LSU) > LSU processome > pre-60S ribosomal subunit nuclear export

Genes assigned to this bin (1):
- MBI15_g33260_MAGBIO
